Organism: Chryseobacterium indologenes AA5, genome GCF_002025665.1 (Bacteroidota); 33 of 33 orthologous groups of one pathway present.

- RplA, Ribosomal protein L1 (COG0081): BUE84_RS20270 (WP_002976422.1, 230 aa)
- RplB, Ribosomal protein L2 (COG0090): BUE84_RS01590 (WP_034678013.1, 273 aa)
- RplC, Ribosomal protein L3 (COG0087): BUE84_RS01575 (WP_034694671.1, 207 aa)
- RplD, Ribosomal protein L4 (COG0088): BUE84_RS01580 (WP_034694672.1, 209 aa)
- RplE, Ribosomal protein L5 (COG0094): BUE84_RS01635 (WP_034694682.1, 183 aa)
- RplF, Ribosomal protein L6P/L9E (COG0097): BUE84_RS01650 (WP_034694687.1, 181 aa)
- RplI, Ribosomal protein L9 (COG0359): BUE84_RS12325 (WP_068945117.1, 167 aa)
- RplJ, Ribosomal protein L10 (COG0244): BUE84_RS20265 (WP_062675819.1, 195 aa)
- RplK, Ribosomal protein L11 (COG0080): BUE84_RS20275 (WP_047435399.1, 147 aa)
- RplL, Ribosomal protein L7/L12 (COG0222): BUE84_RS20260 (WP_034693192.1, 121 aa)
- RplM, Ribosomal protein L13 (COG0102): BUE84_RS21065 (WP_002976217.1, 151 aa)
- RplN, Ribosomal protein L14 (COG0093): BUE84_RS01625 (WP_002983226.1, 122 aa)
- RplO, Ribosomal protein L15 (COG0200): BUE84_RS01670 (WP_034694692.1, 149 aa)
- RplP, Ribosomal protein L16/L10AE (COG0197): BUE84_RS01610 (WP_034694677.1, 141 aa)
- RplQ, Ribosomal protein L17 (COG0203): BUE84_RS01710 (WP_034694700.1, 170 aa)
- RplR, Ribosomal protein L18 (COG0256): BUE84_RS01655 (WP_034694689.1, 117 aa)
- RplS, Ribosomal protein L19 (COG0335): BUE84_RS07235 (WP_002980648.1, 118 aa)
- RplT, Ribosomal protein L20 (COG0292): BUE84_RS10565 (WP_002979659.1, 114 aa)
- RplU, Ribosomal protein L21 (COG0261): BUE84_RS22365 (WP_079243558.1, 192 aa)
- RplV, Ribosomal protein L22 (COG0091): BUE84_RS01600 (WP_002983214.1, 132 aa)
- RplW, Ribosomal protein L23 (COG0089): BUE84_RS01585 (WP_002983204.1, 96 aa)
- RplX, Ribosomal protein L24 (COG0198): BUE84_RS01630 (WP_047427597.1, 108 aa)
- RplY, Ribosomal protein L25 (general stress protein Ctc) (COG1825): BUE84_RS00205 (WP_034691761.1, 215 aa)
- RpmA, Ribosomal protein L27 (COG0211): BUE84_RS22360 (WP_002984034.1, 85 aa)
- RpmB, Ribosomal protein L28 (COG0227): BUE84_RS19130 (WP_002976757.1, 80 aa)
- RpmC, Ribosomal protein L29 (COG0255): BUE84_RS01615 (WP_034694678.1, 61 aa)
- RpmD, Ribosomal protein L30/L7E (COG1841): BUE84_RS01665 (WP_027371710.1, 58 aa)
- RpmE, Ribosomal protein L31 (COG0254): BUE84_RS21205 (WP_002976190.1, 83 aa)
- RpmF, Ribosomal protein L32 (COG0333): BUE84_RS20915 (WP_007843326.1, 67 aa)
- RpmG, Ribosomal protein L33 (COG0267): BUE84_RS19135 (WP_027373683.1, 60 aa)
- RpmH, Ribosomal protein L34 (COG0230): BUE84_RS20880 (WP_002976260.1, 52 aa)
- RpmI, Ribosomal protein L35 (COG0291): BUE84_RS10570 (WP_034694453.1, 65 aa)
- RpmJ, Ribosomal protein L36 (COG0257): BUE84_RS01685 (WP_007839480.1, 38 aa)

Pathway or system: Ribosome 50S subunit.
